A KEGG organism pathway
Organism: Mollisia scopiformis (Eukaryotes > Fungi > Ascomycetes > Leotiomycetes)
Derived from the reference map by orthology, which does not show that the pathway is active here.

## Interactions and regulation (reference wiring, genes placed by orthology)
Key: -> activation, -| inhibition, => induced expression, =| repressed expression, --- binding, -+- dissociation, ..> indirect effect, -/- lost interaction, ... state change.
LY89DRAFT_216856 [KRAS]/LY89DRAFT_399553 [KRAS]/LY89DRAFT_536512 [KRAS] -> LY89DRAFT_743093 [PKA]/LY89DRAFT_743916 [PKA]
LY89DRAFT_743093 [PKA]/LY89DRAFT_743916 [PKA] -| LY89DRAFT_113663 [ULK2]; LY89DRAFT_573792 [ATG13] (phosphorylation, indirect effect)
LY89DRAFT_573792 [ATG13] -> LY89DRAFT_649338 [ATG9]; LY89DRAFT_113663 [ULK2]; LY89DRAFT_612855 [ATG17]
LY89DRAFT_113663 [ULK2] -> LY89DRAFT_649338 [ATG9]; LY89DRAFT_48327 [ATG2] (phosphorylation)
LY89DRAFT_48327 [ATG2] -> LY89DRAFT_649338 [ATG9]; LY89DRAFT_663575 [WIPI1_2]
LY89DRAFT_649338 [ATG9] --- LY89DRAFT_377990 [ATG27]; LY89DRAFT_702039 [ATG11]
LY89DRAFT_649338 [ATG9] -> LY89DRAFT_663575 [WIPI1_2]
LY89DRAFT_612855 [ATG17] -> LY89DRAFT_649338 [ATG9]
LY89DRAFT_590803 [RAPTOR] --- LY89DRAFT_779447 [MTOR]
LY89DRAFT_688625 [MLST8] --- LY89DRAFT_779447 [MTOR]
the complex of LY89DRAFT_113663 [ULK2] + LY89DRAFT_40123 [SNF1] + LY89DRAFT_602986 [SAK1] -> LY89DRAFT_40123 [SNF1] (phosphorylation)
LY89DRAFT_40123 [SNF1] -> LY89DRAFT_113663 [ULK2] (indirect effect)
LY89DRAFT_781005 [ACTR2] group (LY89DRAFT_781005 [ACTR2], LY89DRAFT_623295 [ACTR3], LY89DRAFT_783395 [ARPC5], LY89DRAFT_680338 [ARPC4], LY89DRAFT_690532 [ARPC3], LY89DRAFT_728530 [ARPC1A_B], LY89DRAFT_633921 [ARPC2]) -> LY89DRAFT_702039 [ATG11]
LY89DRAFT_146513 [SPT]/LY89DRAFT_576259 [SPT]/LY89DRAFT_669622 [SPT] -| the complex of LY89DRAFT_590803 [RAPTOR] + LY89DRAFT_779447 [MTOR] + LY89DRAFT_688625 [MLST8]
the complex of LY89DRAFT_590803 [RAPTOR] + LY89DRAFT_779447 [MTOR] + LY89DRAFT_688625 [MLST8] -> LY89DRAFT_348229 [SCH9] (phosphorylation)
the complex of LY89DRAFT_590803 [RAPTOR] + LY89DRAFT_779447 [MTOR] + LY89DRAFT_688625 [MLST8] -| LY89DRAFT_573792 [ATG13] (phosphorylation)
LY89DRAFT_348229 [SCH9] -| LY89DRAFT_699865 [MAPK7]; LY89DRAFT_236313 [RIM15]
LY89DRAFT_699865 [MAPK7] -| LY89DRAFT_743093 [PKA]/LY89DRAFT_743916 [PKA] (phosphorylation)
the complex of LY89DRAFT_594325 [EIF2AK4] + LY89DRAFT_650210 [EIF2S1] + LY89DRAFT_590803 [RAPTOR] + LY89DRAFT_779447 [MTOR] + LY89DRAFT_688625 [MLST8] -| LY89DRAFT_594325 [EIF2AK4] (phosphorylation)
LY89DRAFT_594325 [EIF2AK4] -> LY89DRAFT_650210 [EIF2S1] (phosphorylation)
the complex of LY89DRAFT_411896 [IGBP1] + LY89DRAFT_590803 [RAPTOR] + LY89DRAFT_779447 [MTOR] + LY89DRAFT_688625 [MLST8] -> LY89DRAFT_411896 [IGBP1] (phosphorylation)
LY89DRAFT_695826 [TIPRL] -| LY89DRAFT_411896 [IGBP1]
LY89DRAFT_776667 [BECN] --- LY89DRAFT_662251 [PIK3C3]
LY89DRAFT_662251 [PIK3C3] -> 1-Phosphatidyl-D-myo-inositol (phosphorylation)
LY89DRAFT_76535 [IPMK] -| 1-Phosphatidyl-1D-myo-inositol 3-phosphate (indirect effect)
1-Phosphatidyl-1D-myo-inositol 3-phosphate -> LY89DRAFT_663575 [WIPI1_2]
LY89DRAFT_617172 [PIK3R4] -> LY89DRAFT_662251 [PIK3C3]
LY89DRAFT_622607 [MTMR6_7_8] -> 1-Phosphatidyl-1D-myo-inositol 3-phosphate (dephosphorylation)
LY89DRAFT_703664 [IP6K] -| 1-Phosphatidyl-1D-myo-inositol 3-phosphate (indirect effect)
LY89DRAFT_648128 [ATG7] -> LY89DRAFT_574349 [ATG12]; LY89DRAFT_690922 [GABARAP]
LY89DRAFT_606857 [ATG10L] -> LY89DRAFT_574349 [ATG12]
LY89DRAFT_699905 [ATG5] --- LY89DRAFT_574349 [ATG12]
the complex of LY89DRAFT_574349 [ATG12] + LY89DRAFT_699905 [ATG5] -> LY89DRAFT_690922 [GABARAP] (indirect effect)
the complex of LY89DRAFT_574349 [ATG12] + LY89DRAFT_699905 [ATG5] -> LY89DRAFT_657524 [ATG3]
LY89DRAFT_657524 [ATG3] -> LY89DRAFT_690922 [GABARAP]
LY89DRAFT_710424 [ATG4] -> LY89DRAFT_690922 [GABARAP]
LY89DRAFT_710424 [ATG4] -| the complex of Phosphatidylethanolamine + LY89DRAFT_690922 [GABARAP]

## Genes
LY89DRAFT_216856: ras-domain-containing protein [K07827]
LY89DRAFT_399553: ras family protein [K07827]
LY89DRAFT_536512: uncharacterized protein [K07827]
LY89DRAFT_743093: Pkinase-domain-containing protein [K04345; EC 2.7.11.11]
LY89DRAFT_743916: camp-dependent protein kinase A [K04345; EC 2.7.11.11]
LY89DRAFT_602986: kinase-like protein [K21157; EC 2.7.11.1]
LY89DRAFT_40123: serine threonine protein kinase [K12761; EC 2.7.11.1]
LY89DRAFT_113663: Pkinase-domain-containing protein [K08269; EC 2.7.11.1]
LY89DRAFT_573792: uncharacterized protein [K08331]
LY89DRAFT_612855: APG17-domain-containing protein [K08329]
LY89DRAFT_649338: autophagy-related protein 9 [K17907]
LY89DRAFT_48327: uncharacterized protein [K17906]
LY89DRAFT_663575: autophagy-related protein 18 [K17908]
LY89DRAFT_377990: uncharacterized protein [K21141]
LY89DRAFT_702039: Taz1-interactin-like proteing factor 1 [K08330]
LY89DRAFT_781005: actin-like protein 2 [K17260]
LY89DRAFT_623295: Actin/actin-like protein [K18584]
LY89DRAFT_728530: putative actin-related protein 2/3 complex subunit 1 [K05757]
LY89DRAFT_633921: P34-Arc-domain-containing protein [K05758]
LY89DRAFT_690532: ARP2/3 complex, 21 kDa p21-Arc subunit [K05756]
LY89DRAFT_680338: ARP23 complex 20 kDa subunit [K05755]
LY89DRAFT_783395: Arp2/3 complex subunit [K05754]
LY89DRAFT_348229: kinase-like protein [K19800; EC 2.7.11.1]
LY89DRAFT_699865: Pkinase-domain-containing protein [K04464; EC 2.7.11.24]
LY89DRAFT_146513: PLP-dependent transferase [K00654; EC 2.3.1.50]
LY89DRAFT_576259: serine palmitoyltransferase-like protein 2 [K00654; EC 2.3.1.50]
LY89DRAFT_669622: PLP-dependent transferase [K00654; EC 2.3.1.50]
LY89DRAFT_590803: uncharacterized protein [K07204]
LY89DRAFT_779447: phosphatidylinositol 3-kinase-like protein tor2 [K07203; EC 2.7.11.1]
LY89DRAFT_688625: WD repeat-containing protein pop3 [K08266]
LY89DRAFT_411896: TAP42-like protein [K17606]
LY89DRAFT_695826: TIP41-domain-containing protein [K17607]
LY89DRAFT_236313: putative Serine/threonine-protein kinase cek1 [K12767; EC 2.7.11.36]
LY89DRAFT_594325: kinase-like protein [K16196; EC 2.7.11.1]
LY89DRAFT_650210: uncharacterized protein [K03237]
LY89DRAFT_433659: Pkinase-domain-containing protein [K06655; EC 2.7.11.22]
LY89DRAFT_183696: uncharacterized protein [K21197]
LY89DRAFT_690922: microtubule-associated protein [K08341]
LY89DRAFT_776667: beclin-1 [K08334]
LY89DRAFT_617172: ARM repeat-containing protein [K08333; EC 2.7.11.1]
LY89DRAFT_662251: phosphatidylinositol 3-kinase-like protein [K00914; EC 2.7.1.137]
LY89DRAFT_76535: putative inositol polyphosphate multikinase [K00915; EC 2.7.1.140, 2.7.1.151]
LY89DRAFT_703664: SAICAR synthase-like protein [K07756; EC 2.7.4.21]
LY89DRAFT_622607: phosphatases II [K18083; EC 3.1.3.64, 3.1.3.95]
LY89DRAFT_574349: APG12-domain-containing protein [K08336]
LY89DRAFT_648128: E1-like protein-activating [K08337]
LY89DRAFT_606857: uncharacterized protein [K17888]
LY89DRAFT_699905: APG5-domain-containing protein [K08339]
LY89DRAFT_657524: autophagy-related protein-like protein 3 [K08343]
LY89DRAFT_710424: putative cysteine protease atg4 [K08342; EC 3.4.22.-]
LY89DRAFT_681715: Phox-like protein [K08502]
LY89DRAFT_684141: V-snare-domain-containing protein [K08493]
LY89DRAFT_601544: putative snare protein [K08516]
LY89DRAFT_783470: AAA-domain-containing protein [K06027; EC 3.6.4.6]
LY89DRAFT_651392: TPR-like protein [K15296]
LY89DRAFT_715170: uncharacterized protein [K07897; EC 3.6.5.2]
LY89DRAFT_575071: vacuolar fusion protein MON1 [K20195]
LY89DRAFT_738038: vacuolar protein sorting protein-like protein [K20179]
LY89DRAFT_638239: vacuolar protein-like protein sorting vps16 [K20180]
LY89DRAFT_786602: uncharacterized protein [K20181]
LY89DRAFT_636174: vacuolar protein sorting-associated protein-like protein 33A [K20182]
LY89DRAFT_704998: uncharacterized protein [K20177]
LY89DRAFT_727328: vacuolar assembly/sorting protein-like protein VPS8 [K20178]
LY89DRAFT_591238: uncharacterized protein [K20183]
LY89DRAFT_689444: vacuolar assembly protein-like protein [K20184]
LY89DRAFT_786649: Sec1-like protein [K12479]
LY89DRAFT_239290: acid protease [K01381; EC 3.4.23.25]
LY89DRAFT_686337: putative vacuolar protease A [K01381; EC 3.4.23.25]
LY89DRAFT_634549: subtilisin-like protein [K01336; EC 3.4.21.48, 3.4.21.-]
LY89DRAFT_690190: serine protease [K01336; EC 3.4.21.48, 3.4.21.-]
LY89DRAFT_705722: alpha/beta-hydrolase [K17900; EC 3.1.1.3]
LY89DRAFT_571901: MFS general substrate transporter [K06902]
LY89DRAFT_748077: uncharacterized protein [K06902]
LY89DRAFT_587980: uncharacterized protein [K14209]
LY89DRAFT_682607: amino acid transporter [K14209]

The pathway described above: Autophagy - yeast - Mollisia scopiformis
KEGG pathway psco04138
Class: Cellular Processes > Transport and catabolism
